7,8-dihydroneopterin triphosphate biosynthesis in Clostridium drakei

Class: Cofactor biosynthesis. Proteins placed by automatic annotation (unreviewed entries).

Sub-pathway: 7,8-dihydroneopterin triphosphate from GTP
Step 1 of 1: GTP cyclohydrolase I (EC 3.5.4.16). Genes: folE (B9W14_01230, A0A2U8DK98)
  GTP + H2O = 7,8-dihydroneopterin 3'-triphosphate + formate + H(+) [RHEA:17473]
